Organism: Aquiflexum balticum DSM 16537. Proteins placed by automatic annotation (unreviewed entries).

Sub-pathway: (S)-tetrahydrodipicolinate from L-aspartate
Step 1 of 4: aspartate kinase (EC 2.7.2.4). Genes: SAMN00777080_0560 (A0A1W2GZS1), SAMN00777080_0430 (A0A1W2H079)
  L-aspartate + ATP = 4-phospho-L-aspartate + ADP [RHEA:23776]
Step 1 of 4: aspartate kinase (EC 2.7.2.4); homoserine dehydrogenase (EC 1.1.1.3). Genes: SAMN00777080_0443 (A0A1W2GZ52)
  L-aspartate + ATP = 4-phospho-L-aspartate + ADP [RHEA:23776]
  L-homoserine + NADP(+) = L-aspartate 4-semialdehyde + NADPH + H(+) [RHEA:15761]
  L-homoserine + NAD(+) = L-aspartate 4-semialdehyde + NADH + H(+) [RHEA:15757]
Step 2 of 4: aspartate-semialdehyde dehydrogenase (EC 1.2.1.11). Genes: asd (SAMN00777080_0456, A0A1W2GZV5)
  L-aspartate 4-semialdehyde + phosphate + NADP(+) = 4-phospho-L-aspartate + NADPH + H(+) [RHEA:24284]
Step 3 of 4: 4-hydroxy-tetrahydrodipicolinate synthase (EC 4.3.3.7). Genes: dapA (SAMN00777080_4349, A0A1W2HAF1)
  L-aspartate 4-semialdehyde + pyruvate = (2S,4S)-4-hydroxy-2,3,4,5-tetrahydrodipicolinate + H2O + H(+) [RHEA:34171]

Sub-pathway: DL-2,6-diaminopimelate from LL-2,6-diaminopimelate
Step 1 of 1: diaminopimelate epimerase (EC 5.1.1.7). Genes: dapF (SAMN00777080_1539, A0A1W2H2X7)
  (2S,6S)-2,6-diaminopimelate = meso-2,6-diaminopimelate [RHEA:15393]

Sub-pathway: L-lysine from DL-2,6-diaminopimelate
Step 1 of 1: diaminopimelate decarboxylase (EC 4.1.1.20). Genes: lysA (SAMN00777080_0627, A0A1W2GZF5)
  meso-2,6-diaminopimelate + H(+) = L-lysine + CO2 [RHEA:15101]

Pathway: L-lysine biosynthesis via DAP pathway (amino-acid biosynthesis) in Aquiflexum balticum DSM 16537.
